A KEGG organism pathway
Organism: Ruminococcus bicirculans (ex Wegman et al. 2014) (Prokaryotes > Bacteria > Clostridia > Ruminococcus)
Projected from a reference pathway through KEGG orthologs, so not all of it need apply to this organism.
Only part of this genome's gene assignments is listed here.

Reactions:
* UDP-glucose <=> UDP-glucuronate. UDP-glucose + H2O + 2 NAD+ <=> UDP-glucuronate + 2 NADH + 2 H+ (R00286, EC 1.1.1.22). Catalysed by UDPglucose 6-dehydrogenase: eps11H (RBI_I00596).
* Xylitol <=> D-Xylulose. Xylitol + NAD+ <=> D-Xylulose + NADH + H+ (R01896, EC 1.1.1.14). Catalysed by L-iditol 2-dehydrogenase: RBI_I01995.
* D-Xylulose <=> D-Xylulose 5-phosphate. ATP + D-Xylulose <=> ADP + D-Xylulose 5-phosphate (R01639, EC 2.7.1.17). Catalysed by xylulokinase: xylB (RBI_I01733).
* D-Xylose <=> D-Xylulose (R01432, EC 5.3.1.5). Catalysed by xylose isomerase: xylA (RBI_I00085).
* D-Ribulose 5-phosphate <=> D-Xylulose 5-phosphate (R01529, EC 5.1.3.1). Catalysed by ribulose-phosphate 3-epimerase: rpe (RBI_I01167), rpe (RBI_I01993).
* L-Ribulose 5-phosphate <=> D-Xylulose 5-phosphate (R05850, EC 5.1.3.4). Catalysed by L-ribulose-5-phosphate 4-epimerase: araD (RBI_I02034).
* D-Ribitol 5-phosphate <=> CDP-ribitol. CTP + D-Ribitol 5-phosphate <=> Diphosphate + CDP-ribitol (R02921, EC 2.7.7.40). Catalysed by D-ribitol-5-phosphate cytidylyltransferase: ispD1 (RBI_I01136), ispD2 (RBI_I01996).

The pathway described above: Pentose and glucuronate interconversions - Ruminococcus bicirculans (ex Wegman et al. 2014)
KEGG pathway rus00040
Class: Metabolism > Carbohydrate metabolism
